L-proline biosynthesis in Paenibacillus piri

Class: Amino-acid biosynthesis. Proteins placed by automatic annotation (unreviewed entries).

Sub-pathway: L-glutamate 5-semialdehyde from L-glutamate
Step 1 of 2: glutamate 5-kinase (EC 2.7.2.11). Genes: proB (E1757_16305, A0A4R5KPL0)
  L-glutamate + ATP = L-glutamyl 5-phosphate + ADP [RHEA:14877]
Step 2 of 2: glutamate-5-semialdehyde dehydrogenase (EC 1.2.1.41). Genes: proA (E1757_16310, A0A4R5KP01)
  L-glutamate 5-semialdehyde + phosphate + NADP(+) = L-glutamyl 5-phosphate + NADPH + H(+) [RHEA:19541]

Sub-pathway: L-proline from L-glutamate 5-semialdehyde
Step 1 of 1: pyrroline-5-carboxylate reductase (EC 1.5.1.2). Genes: proC (E1757_16315, A0A4R5KM35)
  L-proline + NAD(+) = (S)-1-pyrroline-5-carboxylate + NADH + 2 H(+) [RHEA:14105]
  L-proline + NADP(+) = (S)-1-pyrroline-5-carboxylate + NADPH + 2 H(+) [RHEA:14109]
Step 1 of 1: pyrroline-5-carboxylate reductase (EC 1.5.1.2). Genes: proC (E1757_17015, A0A4R5KMM4)
  L-proline + NADP(+) = (S)-1-pyrroline-5-carboxylate + NADPH + 2 H(+) [RHEA:14109]
  L-proline + NAD(+) = (S)-1-pyrroline-5-carboxylate + NADH + 2 H(+) [RHEA:14105]
